Organism: Aminomonas paucivorans DSM 12260. Proteins placed by automatic annotation (unreviewed entries).

Sub-pathway: acetyl-CoA from acetate
Step 1 of 2: acetate kinase (EC 2.7.2.1). Genes: ackA (Apau_1227, E3CYC0)
  acetate + ATP = acetyl phosphate + ADP [RHEA:11352]

Pathway: acetyl-CoA biosynthesis (metabolic intermediate biosynthesis) in Aminomonas paucivorans DSM 12260.
